GMP biosynthesis in Brachybacterium nesterenkovii

Class: Purine metabolism. Proteins placed by automatic annotation (unreviewed entries).

Sub-pathway: GMP from XMP (L-Gln route)
Step 1 of 1: GMP synthase (glutamine-hydrolyzing) (EC 6.3.5.2). Genes: guaA (FM110_08130, A0A1X6X1N2)
  XMP + L-glutamine + ATP + H2O = GMP + L-glutamate + AMP + diphosphate + 2 H(+) [RHEA:11680]
